Pathway: Flagellar assembly - Campylobacter molothri
KEGG pathway cmol02040
Organism: Campylobacter molothri (Prokaryotes > Bacteria > Campylobacterota > Campylobacter)
The steps and any description are KEGG's general ones. This genome's genes are matched to them by orthology.
Only part of this genome's gene assignments is listed here.
Class: Cellular Processes > Cell motility

[Genes]
- flgB (CMOL_0922): flagellar basal-body rod protein FlgB [K02387]
- flgC (CMOL_0923): flagellar basal-body rod protein FlgC [K02388]
- flgD (CMOL_1312): flagellar basal-body rod modification protein FlgD [K02389]
- flgE (CMOL_1311): flagellar hook protein FlgE [K02390]
- flgE2 (CMOL_1537): flagellar hook protein FlgE [K02390]
- flgF (CMOL_0446): flagellar basal-body rod protein FlgF [K02391]
- flgG (CMOL_0447): flagellar basal-body rod protein FlgG [K02392]
- flgH (CMOL_0437): flagellar L-ring protein FlgH [K02393]
- flgI (CMOL_1136): flagellar P-ring protein FlgI [K02394]
- CMOL_1137: peptidoglycan hydrolase FlgJ [K02395]
- flgK (CMOL_1140): flagellar hook-associated protein 1 [K02396]
- flgL (CMOL_0662): flagellar hook-associated protein 3 FlgL [K02397]
- flhA (CMOL_0658): flagellar biosynthesis protein FlhA [K02400]
- flhB (CMOL_0113): flagellar biosynthesis protein FlhB [K02401]
- fliA (CMOL_1303): RNA polymerase sigma factor FliA [K02405]
- flaC (CMOL_0471): flagellin [K02406]
- flaB (CMOL_0982): flagellin [K02406]
- flaA (CMOL_0983): flagellin [K02406]
- fliD (CMOL_0906): flagellar hook-associated protein 2 [K02407]
- fliE (CMOL_0924): flagellar hook-basal body complex protein FliE [K02408]
- fliF (CMOL_0096): flagellar M-ring protein FliF [K02409]
- fliG (CMOL_0097): flagellar motor switch protein FliG [K02410]
- fliH (CMOL_0098): flagellar assembly protein FliH [K02411]
- fliI (CMOL_1337): flagellum-specific ATP synthase [K02412; EC 7.4.2.8]
- fliKII (CMOL_1313): flagellar hook-length control protein FliK [K02414]
- fliL (CMOL_1092): flagellar protein FliL [K02415]
- fliM (CMOL_1304): flagellar motor switch protein FliM [K02416]
- fliN (CMOL_0125): flagellar motor switch protein FliN [K02417]
- fliY (CMOL_1305): flagellar motor switch protein FliN [K02417]
- fliP (CMOL_0612): flagellar biosynthesis protein FliP [K02419]
- fliQ (CMOL_1488): flagellar biosynthesis protein FliQ [K02420]
- fliR (CMOL_0883): flagellar biosynthesis protein FliR [K02421]
- fliS (CMOL_0905): flagellar secretion chaperone FliS [K02422]
- motA (CMOL_0115): chemotaxis protein MotA [K02556]
- motB (CMOL_0114): chemotaxis protein MotB [K02557]
- rpoD (CMOL_0496): RNA polymerase primary sigma factor [K03086]
- rpoN (CMOL_0423): RNA polymerase sigma-54 factor [K03092]
- flgP (CMOL_0727): outer membrane protein FlgP [K09860]
- flgQ (CMOL_0726): flagellar motility protein FlgQ [K24346]
